Protein homeostasis > ubiquitin-proteasome system > ubiquitin-fold protein conjugation > Cullin-based ubiquitylation complexes > CUL4-DDB1 E3 ubiquitin ligase complexes > substrate adaptor activities > COP1-SPA substrate adaptor subcomplex
Sorghum bicolor, MapMan bin assignment (PLAZA 5.0)

Identifier: 19.2.2.8.3.4.4
Parent bin: Protein homeostasis > ubiquitin-proteasome system > ubiquitin-fold protein conjugation > Cullin-based ubiquitylation complexes > CUL4-DDB1 E3 ubiquitin ligase complexes > substrate adaptor activities
Child terms with annotated genes: Protein homeostasis > ubiquitin-proteasome system > ubiquitin-fold protein conjugation > Cullin-based ubiquitylation complexes > CUL4-DDB1 E3 ubiquitin ligase complexes > substrate adaptor activities > COP1-SPA substrate adaptor subcomplex > component COP1 (1); Protein homeostasis > ubiquitin-proteasome system > ubiquitin-fold protein conjugation > Cullin-based ubiquitylation complexes > CUL4-DDB1 E3 ubiquitin ligase complexes > substrate adaptor activities > COP1-SPA substrate adaptor subcomplex > regulator component SPA (2)

Protein homeostasis > ubiquitin-proteasome system > ubiquitin-fold protein conjugation > Cullin-based ubiquitylation complexes > CUL4-DDB1 E3 ubiquitin ligase complexes > substrate adaptor activities > COP1-SPA substrate adaptor subcomplex > component COP1 (1):
- LOC8078944 (E3 ubiquitin-protein ligase COP1)

Protein homeostasis > ubiquitin-proteasome system > ubiquitin-fold protein conjugation > Cullin-based ubiquitylation complexes > CUL4-DDB1 E3 ubiquitin ligase complexes > substrate adaptor activities > COP1-SPA substrate adaptor subcomplex > regulator component SPA (2):
LOC8059209, LOC8074618
